Galactose degradation II

Organism: Oryza sativa Indica Group
Source: Plant Reactome R-OSI-1119452; GO: beta-D-galactose catabolic process via UDP-galactose, Leloir pathway (GO:0033499)

Inferred computationally, by protein orthology, from the curated rice pathway; names of forms and residue numbers follow that pathway's proteins.

Parent pathway: Carbohydrate metabolism

Steps, following the curated links (steps without a link are placed after those that make their inputs), forming a cycle whose starting point here is arbitrary:

Reaction 1: UTP--glucose-1-phosphate uridylyltransferase
Equation: PPi + UDP-Glc → G1P + UTP
Compartment: cytosol
Catalyst: BGIOSGA031231, UTP:glucose-1-phosphate uridylyltransferase activity (EC 2.7.7.9)
Where:
  UDP-Glc = UDP-alpha-D-glucose(2-)
  G1P = alpha-D-glucose 1-phosphate(2-)
Follows, from another pathway: Phosphoglucomutase (in Starch biosynthesis)
Leads to: step 3, step 2
Leads on, in another pathway, to: Phosphoglucomutase (in Starch biosynthesis); Sucrose-phosphate synthase (in Sucrose biosynthesis); Phosphoglucomutase (plastid stroma) (in Starch biosynthesis)

Reaction 2: UDP-glucose 4-epimerase
Equation: UDP-Gal → UDP-Glc
Compartment: cytosol
Catalyst: UDP-glucose 4-epimerase, UDP-glucose 4-epimerase activity (EC 5.1.3.2)
Where:
  UDP-Gal = UDP-alpha-D-galactose(2-)
  UDP-glucose 4-epimerase = any of Homologues of UDP-glucose 4-epimerase (LOC_OS09G35800.1), BGIOSGA029990, BGIOSGA027059
  Homologues of UDP-glucose 4-epimerase (LOC_OS09G35800.1) = any of BGIOSGA029401, BGIOSGA029402
Leads to: step 3, step 1, step 4

Reaction 3: Sucrose synthase
Equation: Fru + UDP-Glc → Suc + UDP
Compartment: cytosol
Catalyst: sucrose synthase, sucrose synthase activity (EC 2.4.1.13)
Where:
  Fru = D-fructose
  Suc = sucrose
  sucrose synthase = any of BGIOSGA026140, BGIOSGA015483, BGIOSGA009348, BGIOSGA010770, BGIOSGA010570, BGIOSGA021739
Leads to: step 1

Reaction 4: UDP-glucose 6-dehydrogenase
Equation: UDP-Glc + H2O + 2 NAD+ → UDP-GlcA + 2 NADH
Compartment: cytosol
Catalyst: UDP-glucose 6-dehydrogenase, UDP-glucose 6-dehydrogenase activity (EC 1.1.1.22)
Where:
  UDP-GlcA = UDP-alpha-D-glucuronate(3-)
  UDP-glucose 6-dehydrogenase = any of BGIOSGA037341, BGIOSGA037342, BGIOSGA013592
Leads on, in another pathway, to: UDP-glucuronate decarboxylase (in UDP-D-xylose biosynthesis)

Reaction 5: Galactokinase
Equation: ATP + Gal → Gal1P + ADP
Compartment: cytosol
Catalyst: BGIOSGA013878, galactokinase activity (EC 2.7.1.6)
Where:
  Gal = aldehydo-D-galactose
  Gal1P = alpha-D-galactose 1-phosphate

Genes (15): BGIOSGA009348, BGIOSGA010570, BGIOSGA010770, BGIOSGA013592, BGIOSGA013878, BGIOSGA015483, BGIOSGA021739, BGIOSGA026140, BGIOSGA027059, BGIOSGA029401, BGIOSGA029402, BGIOSGA029990, BGIOSGA031231, BGIOSGA037341, BGIOSGA037342